Methylglyoxal degradation in Tardibacter chloracetimidivorans

Class: Secondary metabolite metabolism. Proteins placed by automatic annotation (unreviewed entries).

Sub-pathway: (R)-lactate from methylglyoxal
Step 1 of 2: lactoylglutathione lyase (EC 4.4.1.5). Genes: BSL82_08680 (A0A1L3ZZI6)
  (R)-S-lactoylglutathione = methylglyoxal + glutathione [RHEA:19069]
Step 2 of 2: hydroxyacylglutathione hydrolase (EC 3.1.2.6). Genes: gloB (BSL82_08650, A0A1L3ZUQ9), gloB (BSL82_16430, A0A1L3ZYI9)
  an S-(2-hydroxyacyl)glutathione + H2O = a 2-hydroxy carboxylate + glutathione + H(+) [RHEA:21864]
